# Nucleotide metabolism > pyrimidines > de novo biosynthesis > dihydroorotase

Organism: Punica granatum
Source: MapMan bin assignment (PLAZA 5.0)

Genes assigned to this bin (1):
- PGR142G4354

Identifier: 6.2.1.3
Parent bin: Nucleotide metabolism > pyrimidines > de novo biosynthesis
